A KEGG organism pathway
Organism: Algoriphagus halophytocola (Prokaryotes > Bacteria > Bacteroidota > Algoriphagus)
Projected from a reference pathway through KEGG orthologs, so not all of it need apply to this organism.
Only part of this genome's gene assignments is listed here.

Reaction sequence 1 (genes listed for only part of it)
1. 5-Phospho-alpha-D-ribose 1-diphosphate <=> 1-(5-Phospho-D-ribosyl)-ATP. 1-(5-Phospho-D-ribosyl)-ATP + Diphosphate <=> ATP + 5-Phospho-alpha-D-ribose 1-diphosphate (R01071, EC 2.4.2.17). Catalysed by ATP phosphoribosyltransferase: hisG (OM944_03920).
2. 1-(5-Phospho-D-ribosyl)-ATP => Phosphoribosyl-AMP. 1-(5-Phospho-D-ribosyl)-ATP + H2O <=> Phosphoribosyl-AMP + Diphosphate (R04035, EC 3.6.1.31). Catalysed by phosphoribosyl-AMP cyclohydrolase / phosphoribosyl-ATP pyrophosphohydrolase: hisIE (OM944_17660).
3. Phosphoribosyl-AMP => 5-(5-Phospho-D-ribosylaminoformimino)-1-(5-phosphoribosyl)-imidazole-4-carboxamide. Phosphoribosyl-AMP + H2O <=> 5-(5-Phospho-D-ribosylaminoformimino)-1-(5-phosphoribosyl)-imidazole-4-carboxamide (R04037, EC 3.5.4.19). Catalysed by phosphoribosyl-AMP cyclohydrolase / phosphoribosyl-ATP pyrophosphohydrolase: hisIE.
4. 5-(5-Phospho-D-ribosylaminoformimino)-1-(5-phosphoribosyl)-imidazole-4-carboxamide => N-(5'-Phospho-D-1'-ribulosylformimino)-5-amino-1-(5''-phospho-D-ribosyl)-4-imidazolecarboxamide. Reaction R04640.
5. N-(5'-Phospho-D-1'-ribulosylformimino)-5-amino-1-(5''-phospho-D-ribosyl)-4-imidazolecarboxamide => D-erythro-1-(Imidazol-4-yl)glycerol 3-phosphate. N-(5'-Phospho-D-1'-ribulosylformimino)-5-amino-1-(5''-phospho-D-ribosyl)-4-imidazolecarboxamide + L-Glutamine <=> D-erythro-1-(Imidazol-4-yl)glycerol 3-phosphate + 1-(5'-Phosphoribosyl)-5-amino-4-imidazolecarboxamide + L-Glutamate (R04558, EC 4.3.2.10). Catalysed by imidazole glycerol-phosphate synthase subunit HisF: hisF (OM944_17655); imidazole glycerol-phosphate synthase subunit HisH: hisH (OM944_17645).
6. D-erythro-1-(Imidazol-4-yl)glycerol 3-phosphate => 3-(Imidazol-4-yl)-2-oxopropyl phosphate. D-erythro-1-(Imidazol-4-yl)glycerol 3-phosphate <=> 3-(Imidazol-4-yl)-2-oxopropyl phosphate + H2O (R03457, EC 4.2.1.19). Catalysed by imidazoleglycerol-phosphate dehydratase / histidinol-phosphatase: hisB (OM944_03935).
7. 3-(Imidazol-4-yl)-2-oxopropyl phosphate <=> L-Histidinol phosphate. Reaction R03243.
8. L-Histidinol phosphate => L-Histidinol. L-Histidinol phosphate + H2O <=> L-Histidinol + Orthophosphate (R03013, EC 3.1.3.15). Catalysed by imidazoleglycerol-phosphate dehydratase / histidinol-phosphatase: hisB.
9. L-Histidinol => L-Histidinal. L-Histidinol + NAD+ <=> L-Histidinal + NADH + H+ (R03012, EC 1.1.1.23). Catalysed by histidinol dehydrogenase: hisD (OM944_03925).
10. L-Histidinal => L-Histidine. L-Histidinal + H2O + NAD+ <=> L-Histidine + NADH + H+ (R01163, EC 1.1.1.23). Catalysed by histidinol dehydrogenase: hisD.

Reaction sequence 2 (genes listed for only part of it)
1. L-Histidine => Urocanate. L-Histidine <=> Urocanate + Ammonia (R01168, EC 4.3.1.3). Catalysed by histidine ammonia-lyase: hutH (OM944_06160).
2. Urocanate => 4-Imidazolone-5-propanoate. Reaction R02914.
3. 4-Imidazolone-5-propanoate => N-Formimino-L-glutamate. 4-Imidazolone-5-propanoate + H2O <=> N-Formimino-L-glutamate (R02288, EC 3.5.2.7). Catalysed by imidazolonepropionase: hutI (OM944_06165).
4. N-Formimino-L-glutamate => N-Formyl-L-glutamate. Reaction R02286.
5. N-Formyl-L-glutamate => L-Glutamate. Reaction R00525.
Alternative to steps 4-5: N-Formimino-L-glutamate => L-Glutamate. N-Formimino-L-glutamate + H2O <=> L-Glutamate + Formamide (R02285, EC 3.5.3.8). Catalysed by formiminoglutamase: hutG (OM944_06180).

Further reactions
L-Histidine => Hercynine. L-Histidine + 3 S-Adenosyl-L-methionine + H+ <=> Hercynine + 3 S-Adenosyl-L-homocysteine (R01169, EC 2.1.1.44). Catalysed by L-histidine Nalpha-methyltransferase: egtD (OM944_02720).
Imidazole-4-acetaldehyde => Imidazole-4-acetate. Imidazole-4-acetaldehyde + NAD+ + H2O <=> Imidazole-4-acetate + NADH + H+ (R04065, EC 1.2.1.3). Catalysed by aldehyde dehydrogenase (NAD+): OM944_13985.

The pathway described above: Histidine metabolism - Algoriphagus halophytocola
KEGG pathway ahao00340
Class: Metabolism > Amino acid metabolism

Modules complete in this genome
Histidine biosynthesis, PRPP => histidine (M00026)
Histidine degradation, histidine => N-formiminoglutamate => glutamate (M00045)
